Organism: Ananas comosus
Source: MapMan bin assignment (PLAZA 5.0)

Complex (4):
LOC109706836, Aco015353, Aco019824, LOC109708917

Regulatory factor (4):
- Aco001602
- Aco023217
- Aco011103
- LOC109728147 (sorting nexin 2B-like)

BLOC-1 regulatory complex (2):
- LOC109719149 (biogenesis of lysosome-related organelles complex 1 subunit 1)
- LOC109720274 (biogenesis of lysosome-related organelles complex 1 subunit 2)

MapMan bin: Vesicle trafficking > endocytic trafficking > Retromer-mediated protein recycling
Identifier: 22.4.2
Parent bin: Vesicle trafficking > endocytic trafficking
Child terms with annotated genes: Vesicle trafficking > endocytic trafficking > Retromer-mediated protein recycling > Retromer complex (4); Vesicle trafficking > endocytic trafficking > Retromer-mediated protein recycling > regulatory factor (SNX2) (4); Vesicle trafficking > endocytic trafficking > Retromer-mediated protein recycling > BLOC-1 regulatory complex (2)
